L-proline biosynthesis in Allopontixanthobacter sediminis

Class: Amino-acid biosynthesis. Proteins placed by automatic annotation (unreviewed entries).

Sub-pathway: L-glutamate 5-semialdehyde from L-glutamate
Step 1 of 2: glutamate 5-kinase (EC 2.7.2.11). Genes: proB (GRI65_06255, A0A845B1P2), proB (GRI65_12205, A0A845B1S6)
  L-glutamate + ATP = L-glutamyl 5-phosphate + ADP [RHEA:14877]
Step 2 of 2: glutamate-5-semialdehyde dehydrogenase (EC 1.2.1.41). Genes: proA (GRI65_08130, A0A845AZG3)
  L-glutamate 5-semialdehyde + phosphate + NADP(+) = L-glutamyl 5-phosphate + NADPH + H(+) [RHEA:19541]

Sub-pathway: L-proline from L-glutamate 5-semialdehyde
Step 1 of 1: pyrroline-5-carboxylate reductase (EC 1.5.1.2). Genes: proC (GRI65_12185, A0A845B6Z9)
  L-proline + NAD(+) = (S)-1-pyrroline-5-carboxylate + NADH + 2 H(+) [RHEA:14105]
  L-proline + NADP(+) = (S)-1-pyrroline-5-carboxylate + NADPH + 2 H(+) [RHEA:14109]
